Vesicle trafficking > post-Golgi trafficking > vesicle tethering > RAB-GTPase activities > C-class RAB GTPase
Triticum turgidum, MapMan bin assignment (PLAZA 5.0)

Identifier: 22.3.4.1.3
Parent bin: Vesicle trafficking > post-Golgi trafficking > vesicle tethering > RAB-GTPase activities

Genes assigned to this bin (3):
- TRITD3Av1G241230
- TRITD4Av1G227330
- TRITD4Bv1G178720
